# Carbohydrate metabolism > starch metabolism > degradation > phosphorylation > glucan, water dikinase (GWD)

Organism: Digitaria exilis
Source: MapMan bin assignment (PLAZA 5.0)

Genes assigned to this bin (2):
- Dexi4A01G0015370
- DexiUA01G0010510

Identifier: 3.2.3.1.1
Parent bin: Carbohydrate metabolism > starch metabolism > degradation > phosphorylation
